Organism: Homo sapiens

Components:
1. PPP1R15B (UniProt A0A8I5KSH1)
2. CYP19A1 (Aromatase, UniProt P11511)

hu.MAP: huMAP3_04625.1
Evidence: machine learning method evidence used in automatic assertion (ECO:0008004)

Complex: Predicted complex CYP19A1-PPP1R15B
Complex Portal accession: CPX-20752